Organism: Clostridium porci. Proteins placed by automatic annotation (unreviewed entries).

Other members. Genes: lspA (FYJ39_17315, A0A7X2TE44)

Pathway: lipoprotein biosynthesis (signal peptide cleavage) (protein modification) in Clostridium porci.
